Fructose and mannose metabolism in Caulobacter vibrioides T5M6
Subsystem of EMBL GEMs Caulobacter vibrioides T5M6, a genome-scale metabolic model of Caulobacter vibrioides T5M6. It holds 3 reactions and 3 genes.
The model file names no subsystems; reactions are grouped by the subsystem or pathway that their identifiers have in BiGG, VMH, KEGG or MetaCyc, so a group may be only a fragment of its pathway.

1. D Fructose 1 phosphate D glyceraldehyde 3 phosphate lyase (FBA2), EC 4.1.2.13
   D-Fructose 1-phosphate <-> Dihydroxyacetone phosphate + D-Glyceraldehyde  (cytosol)
   Genes: WP_058348097.1

2. Mannose 1 phosphate guanylyltransferase (MAN1PT), EC 2.7.7.13
   GTP + H+ + D-Mannose 1-phosphate -> GDP-D-mannose + Diphosphate  (cytosol)
   Genes: WP_058346671.1

3. D sorbitol dehydrogenase  D fructose producing (SBTD_D2), EC 1.1.1.15
   NAD+ + D-Sorbitol -> D-Fructose + H+ + NADH  (cytosol)
   Genes: WP_058347770.1